A KEGG organism pathway
Organism: Bordetella avium (Prokaryotes > Bacteria > Betaproteobacteria > Bordetella)
Genes are placed on KEGG's reference pathway by orthology. The organism may not use every step.

## Interactions and regulation (reference wiring, genes placed by orthology)
- Key: -> activation, -| inhibition, => induced expression, =| repressed expression, --- binding, -+- dissociation, ..> indirect effect, -/- lost interaction, ... state change.
- BAV2276 [phoP] => pagP
- acrA group (acrA, BAV2462 [acrA], BAV2933 [acrA], BAV1940 [acrA]) --- acrB/BAV2932 [acrB]/BAV2461 [acrB]
- the complex of acrA group + acrB/BAV2932 [acrB]/BAV2461 [acrB] --- tolC/BAV1008 [tolC]/BAV1946 [tolC]
- lpxA -> KDO2-lipid A
- dltD --- dltB
- BAV2991 [dltC] --- D-Alanine

## Genes
- BAV2276: two-component response regulator [K07660]
- pagP (BAV2864): lipid A palmitoyl transferase [K12973; EC 2.3.1.251]
- BAV0468: putative membrane-associated sulfatase [K03760; EC 2.7.8.43]
- amiC (BAV0731): N-acetylmuramoyl-L-alanine amidase [K01448; EC 3.5.1.28]
- mucD (BAV1128): serine protease [K04771; EC 3.4.21.107]
- dsbA (BAV3363): thiol:disulfide interchange protein [K03673; EC 1.8.4.15]
- acrA (BAV1653): acriflavine resistance protein A [K03585]
- BAV2462: multidrug efflux system inner membrane protein [K03585]
- BAV2933: multidrug efflux system inner membrane protein [K03585]
- BAV1940: putative HlyD-family secretion protein [K03585]
- acrB (BAV1654): acriflavine resistance protein B (multidrug efflux system transmembrane protein) [K18138]
- BAV2932: multidrug efflux system transmembrane protein [K18138]
- BAV2461: multidrug efflux system transmembrane protein [K18138]
- tolC (BAV3072): outer membrane protein [K12340]
- BAV1008: putative multidrug efflux pump [K12340]
- BAV1946: outer membrane protein [K12340]
- lpxA (BAV1746): acyl-[acyl-carrier-protein]--UDP-N-acetylglucos amine O-acyltransferase [K00677; EC 2.3.1.129]
- dltA (BAV2987): putative D-alanine-D-alanyl carrier protein ligase [K03367; EC 6.1.1.13]
- dltB (BAV2988): putative D-alanine transferase [K03739]
- BAV2991: acyl carrier protein [K14188; EC 6.1.1.13]
- dltD (BAV2990): putative D-alanine transferase [K03740]

Name of this pathway: Cationic antimicrobial peptide (CAMP) resistance - Bordetella avium
KEGG pathway bav01503
Class: Human Diseases > Drug resistance: antimicrobial

Cationic antimicrobial peptides (CAMPs) play an important role in host defense against microbial infection and are key components of the innate immune response. These are found among all classes of life ranging from prokaryotes to humans. In addition to the natural peptides, thousands of synthetic variants have been produced. CAMPs weaken the integrity of the bacterial inner and outer membranes and subsequently kill bacterial cells. On the other hand, bacteria have developed a number of mechanisms against CAMPs. These resistance mechanisms include decreased affinity to CAMPs by substitution of anionic cell surface constituents with cationic molecules; biosynthesis and crosslinking of cell envelope components; external trapping mechanisms that bind or neutralize the CAMPs by direct secretion of proteins, or the release of CAMPs binding molecules from the host cell surface; membrane efflux pumps; and production of peptidases.
